Organism: Ananas comosus
Source: MapMan bin assignment (PLAZA 5.0)

Genes assigned to this bin (1):
- Aco014652

MapMan bin: Protein modification > targeting peptide maturation > endomembrane system > gamma secretase complex > component NCT
Identifier: 18.11.1.5.2
Parent bin: Protein modification > targeting peptide maturation > endomembrane system > gamma secretase complex
